Organism: Gallus gallus

Receptors in cell-cell communication lists:
[this ligand]: listed by ConnectomeDB2025; inferred from the human pair; PMID 17363299
KRABZFP: listed by ConnectomeDB2025; inferred from the human pair; PMID 20566714

Ligand: HAVCR1